Phosphotransferase system (PTS) - Ktedonosporobacter rubrisoli
KEGG pathway kbs02060
Organism: Ktedonosporobacter rubrisoli (Prokaryotes > Bacteria > Chloroflexota > Ktedonosporobacter)
Genes are placed on KEGG's reference pathway by orthology. The organism may not use every step.
Class: Environmental Information Processing > Membrane transport

The phosphoenolpyruvate (PEP)-dependent phosphotransferase system (PTS) is a major mechanism used by bacteria for uptake of carbohydrates, particularly hexoses, hexitols, and disaccharides, where the source of energy is from PEP. The PTS consists of two general components, enzyme I (EI) and histidine phosphocarrier protein (HPr), and of membrane-bound sugar specific permeases (enzymes II). Each enzyme II (EII) complex consists of one or two hydrophobic integral membrane domains (domains C and D) and two hydrophilic domains (domains A and B). EII complexes may exist as distinct proteins or as a single multidomain protein. The PTS catalyzes the uptake of carbohydrates and their conversion into their respective phosphoesters during transport. There are four successive phosphoryl transfers in the PTS. Initial autophosphorylation of EI, using PEP as a substrate, is followed by transfer of the phosphoryl group from EI to HPr. EIIA catalyzes the self-phosphoryl transfer from HPr after which the phosphoryl group is transferred to histidine or cysteine residues of EIIB. The sugar is transported through the membrane-bound EIIC and is phosphorylated by the appropriate sugar-specific EIIB.

[Interactions and regulation (reference wiring, genes placed by orthology)]
  ptsP activates EPA93_22065 [ptsH]/EPA93_41225 [ptsH] by phosphorylation.
  EPA93_22065 [ptsH]/EPA93_41225 [ptsH] activates the complex of EPA93_44440 [celB] + EPA93_44445 [celA], EPA93_41230 [manXa], the complex of EPA93_22025 [srlE]/EPA93_22030 [srlE] + EPA93_22020 [srlB] + EPA93_22035 [srlA] and the complex of EPA93_11020 [gatB] + EPA93_11015 [gatC] + EPA93_11000 [gatA] by phosphorylation.
  EPA93_41230 [manXa] is linked to D-Mannose 6-phosphate (relation type not given).
  The complex of EPA93_11020 [gatB] + EPA93_11015 [gatC] + EPA93_11000 [gatA] is linked to Galactitol 1-phosphate (relation type not given).
  The complex of EPA93_22025 [srlE]/EPA93_22030 [srlE] + EPA93_22020 [srlB] + EPA93_22035 [srlA] is linked to Sorbitol 6-phosphate (relation type not given).
  The complex of EPA93_44440 [celB] + EPA93_44445 [celA] is linked to N,N'-Diacetylchitobiose 6'-phosphate/6-Phospho-beta-D-glucosyl-(1,4)-D-glucose (relation type not given).
  D-Mannose is linked to EPA93_41230 [manXa] (relation type not given).
  EPA93_33170 [fruK] is linked to beta-D-Fructose 1,6-bisphosphate (relation type not given).
  D-Sorbitol is linked to the complex of EPA93_22025 [srlE]/EPA93_22030 [srlE] + EPA93_22020 [srlB] + EPA93_22035 [srlA] (relation type not given).
  Galactitol is linked to the complex of EPA93_11020 [gatB] + EPA93_11015 [gatC] + EPA93_11000 [gatA] (relation type not given).
  Cellobiose/Chitobiose is linked to the complex of EPA93_44440 [celB] + EPA93_44445 [celA] (relation type not given).

[Genes]
  ptsP (EPA93_22070): phosphoenolpyruvate--protein phosphotransferase [K08483; EC 2.7.3.9]
  EPA93_22065: HPr family phosphocarrier protein [K02784]
  EPA93_41225: HPr family phosphocarrier protein [K02784]
  EPA93_44445: PTS sugar transporter subunit IIB [K02760; EC 2.7.1.196, 2.7.1.205]
  EPA93_44440: PTS sugar transporter subunit IIC [K02761]
  EPA93_41230: PTS sugar transporter subunit IIA [K02793; EC 2.7.1.191]
  EPA93_22020: hypothetical protein [K02781; EC 2.7.1.198]
  EPA93_22025: PTS sorbitol transporter [K02782; EC 2.7.1.198]
  EPA93_22030: PTS sorbitol transporter subunit IIB [K02782; EC 2.7.1.198]
  EPA93_22035: PTS sorbitol transporter subunit IIC [K02783]
  EPA93_11000: PTS sugar transporter subunit IIA [K02773; EC 2.7.1.200]
  EPA93_11020: hypothetical protein [K02774; EC 2.7.1.200]
  EPA93_11015: PTS galactitol transporter subunit IIC [K02775]
  EPA93_33170: hypothetical protein [K00882; EC 2.7.1.56]
